AMP biosynthesis via de novo pathway in Polynucleobacter wuianus

Class: Purine metabolism. Proteins placed by automatic annotation (unreviewed entries).

Sub-pathway: AMP from IMP
Step 1 of 2: adenylosuccinate synthase (EC 6.3.4.4). Genes: purA (A8O14_03985, A0A191UEK3)
  IMP + L-aspartate + GTP = N(6)-(1,2-dicarboxyethyl)-AMP + GDP + phosphate + 2 H(+) [RHEA:15753]
Step 2 of 2: adenylosuccinate lyase (EC 4.3.2.2). Genes: A8O14_09950 (A0A191UIJ3)
  N(6)-(1,2-dicarboxyethyl)-AMP = fumarate + AMP [RHEA:16853]
  (2S)-2-[5-amino-1-(5-phospho-beta-D-ribosyl)imidazole-4-carboxamido]succinate = 5-amino-1-(5-phospho-beta-D-ribosyl)imidazole-4-carboxamide + fumarate [RHEA:23920]
